Bacterial chemotaxis - Paenibacillus chitinolyticus
KEGG pathway pchi02030
Organism: Paenibacillus chitinolyticus (Prokaryotes > Bacteria > Bacilli > Paenibacillus)
The steps and any description are KEGG's general ones. This genome's genes are matched to them by orthology.
Class: Cellular Processes > Cell motility

[Interactions and regulation (reference wiring, genes placed by orthology)]
PC41400_11450 [cheA]/PC41400_21330 [cheA]/PC41400_26695 [cheA] activates PC41400_21380 [cheY]/PC41400_26970 [cheY] and PC41400_21335 [cheB] by phosphorylation.
PC41400_21335 [cheB] activates and inhibits PC41400_00025 [mcp] group (PC41400_00025 [mcp], PC41400_00885 [mcp], PC41400_02885 [mcp], PC41400_04555 [mcp], PC41400_04915 [mcp], PC41400_07195 [mcp], PC41400_09435 [mcp], PC41400_23810 [mcp], PC41400_24040 [mcp], PC41400_25810 [mcp], PC41400_25955 [mcp], PC41400_26600 [mcp], PC41400_26705 [mcp], PC41400_29620 [mcp]) by demethylation.
PC41400_00025 [mcp] group activates the complex of PC41400_21325 [cheW]/PC41400_26700 [cheW] + PC41400_11450 [cheA]/PC41400_21330 [cheA]/PC41400_26695 [cheA].
PC41400_21380 [cheY]/PC41400_26970 [cheY] acts indirectly on the complex of PC41400_21385 [fliN] + PC41400_21390 [fliM] + PC41400_21445 [fliG].
PC41400_21380 [cheY]/PC41400_26970 [cheY] dissociates from PC41400_21320 [cheC].
PC41400_21320 [cheC] binds PC41400_21315 [cheD].
PC41400_21315 [cheD] activates PC41400_00025 [mcp] group.
The complex of PC41400_21385 [fliN] + PC41400_21390 [fliM] + PC41400_21445 [fliG] acts indirectly on the complex of PC41400_15160 [motA] + PC41400_02825 [motB]/PC41400_15155 [motB].
PC41400_11795 [cheR]/PC41400_12110 [cheR] activates and inhibits PC41400_00025 [mcp] group by methylation.
PC41400_25350 [cheX]/PC41400_26710 [cheX] inhibits PC41400_21380 [cheY]/PC41400_26970 [cheY] by dephosphorylation.
PC41400_21385 [fliN] inhibits PC41400_21380 [cheY]/PC41400_26970 [cheY] by dephosphorylation.

[Genes]
PC41400_00025: methyl-accepting chemotaxis protein [K03406]
PC41400_00885: methyl-accepting chemotaxis protein [K03406]
PC41400_02885: methyl-accepting chemotaxis protein [K03406]
PC41400_04555: methyl-accepting chemotaxis protein [K03406]
PC41400_04915: methyl-accepting chemotaxis protein [K03406]
PC41400_07195: HAMP domain-containing protein [K03406]
PC41400_09435: methyl-accepting chemotaxis protein [K03406]
PC41400_23810: methyl-accepting chemotaxis protein [K03406]
PC41400_24040: methyl-accepting chemotaxis protein [K03406]
PC41400_25810: methyl-accepting chemotaxis protein [K03406]
PC41400_25955: chemotaxis protein [K03406]
PC41400_26600: methyl-accepting chemotaxis protein [K03406]
PC41400_26705: methyl-accepting chemotaxis protein [K03406]
PC41400_29620: methyl-accepting chemotaxis protein [K03406]
PC41400_11450: HAMP domain-containing protein [K03407; EC 2.7.13.3]
PC41400_21330: chemotaxis protein CheA [K03407; EC 2.7.13.3]
PC41400_26695: chemotaxis protein CheA [K03407; EC 2.7.13.3]
PC41400_21325: chemotaxis protein CheW [K03408]
PC41400_26700: chemotaxis protein CheW [K03408]
PC41400_21380: response regulator [K03413]
PC41400_26970: response regulator [K03413]
PC41400_21320: chemotaxis protein CheC [K03410]
PC41400_25350: chemotaxis protein CheX [K03409]
PC41400_26710: chemotaxis protein CheX [K03409]
PC41400_21335: chemotaxis response regulator protein-glutamate methylesterase [K03412; EC 3.1.1.61, 3.5.1.44]
PC41400_21315: chemotaxis protein CheD [K03411; EC 3.5.1.44]
PC41400_11795: protein-glutamate O-methyltransferase CheR [K00575; EC 2.1.1.80]
PC41400_12110: protein-glutamate O-methyltransferase CheR [K00575; EC 2.1.1.80]
PC41400_21445: flagellar motor switch protein FliG [K02410]
PC41400_21390: flagellar motor switch protein FliM [K02416]
PC41400_21385: flagellar motor switch phosphatase FliY [K02417]
PC41400_02830: motility protein
PC41400_15160: flagellar motor stator protein MotA [K02556]
PC41400_02825: flagellar motor protein [K02557]
PC41400_15155: flagellar motor protein MotB [K02557]
